A KEGG organism pathway
Organism: Achromobacter xylosoxidans A8 (Prokaryotes > Bacteria > Betaproteobacteria > Achromobacter)
Genes are placed on KEGG's reference pathway by orthology. The organism may not use every step.

## Reaction sequence 1 (genes listed for only part of it)
1. L-Glutamate => 4-Aminobutanoate. Reaction R00261. No gene is listed for this step.
2. 4-Aminobutanoate <=> Succinate semialdehyde. 4-Aminobutanoate + 2-Oxoglutarate <=> Succinate semialdehyde + L-Glutamate (R01648, EC 2.6.1.19). Catalysed by 4-aminobutyrate aminotransferase: gabT2 (AXYL_04469); 4-aminobutyrate aminotransferase / (S)-3-amino-2-methylpropionate transaminase / 5-aminovalerate transaminase: gabT1 (AXYL_02842).
3. Succinate semialdehyde => Succinate. Succinate semialdehyde + NAD+ + H2O <=> Succinate + NADH + H+ (R00713, EC 1.2.1.16). Catalysed by succinate-semialdehyde dehydrogenase / glutarate-semialdehyde dehydrogenase: gabD1 (AXYL_03185), gabD2 (AXYL_03893), AXYL_04470, AXYL_05412, gabD3 (AXYL_05989), gabD4 (AXYL_06439). Alternatively: Succinate semialdehyde + NADP+ + H2O <=> Succinate + NADPH + H+ (R00714, EC 1.2.1.16, 1.2.1.79). Catalysed by succinate-semialdehyde dehydrogenase / glutarate-semialdehyde dehydrogenase: gabD1, gabD2, AXYL_04470, AXYL_05412, gabD3, gabD4.

## Further reactions
  L-Glutamate <=> Ammonia + 2-Oxoglutarate. L-Glutamate + NAD+ + H2O <=> 2-Oxoglutarate + Ammonia + NADH + H+ (R00243, EC 1.4.1.3). Catalysed by glutamate dehydrogenase (NAD(P)+): AXYL_02857.
  L-Glutamate <=> Ammonia + 2-Oxoglutarate. L-Glutamate + NADP+ + H2O <=> 2-Oxoglutarate + Ammonia + NADPH + H+ (R00248, EC 1.4.1.13, 1.4.1.3, 1.4.1.4). Catalysed by glutamate dehydrogenase (NAD(P)+): AXYL_02857; glutamate dehydrogenase (NADP+): gdhA (AXYL_06176); glutamate synthase (NADPH) large chain: AXYL_00207; glutamate synthase (NADPH) small chain: gltD (AXYL_00206).
  L-Glutamine + 2-Oxoglutarate => L-Glutamate. 2 L-Glutamate + NADP+ <=> L-Glutamine + 2-Oxoglutarate + NADPH + H+ (R00114, EC 1.4.1.13). Catalysed by glutamate synthase (NADPH) large chain: AXYL_00207; glutamate synthase (NADPH) small chain: gltD.
  L-Glutamate => L-Glutamine. ATP + L-Glutamate + Ammonia <=> ADP + Orthophosphate + L-Glutamine (R00253, EC 6.3.1.2). Catalysed by glutamine synthetase: AXYL_06484.
  L-Glutamine => Ammonia + L-Glutamate. L-Glutamine + H2O <=> L-Glutamate + Ammonia (R00256, EC 6.3.5.5). Catalysed by carbamoyl-phosphate synthase large subunit: carB (AXYL_04992); carbamoyl-phosphate synthase small subunit: carA (AXYL_04993).
  L-Glutamine => Carbamoyl phosphate. 2 ATP + L-Glutamine + HCO3- + H2O <=> 2 ADP + Orthophosphate + L-Glutamate + Carbamoyl phosphate (R00575, EC 6.3.5.5). Catalysed by carbamoyl-phosphate synthase large subunit: carB; carbamoyl-phosphate synthase small subunit: carA.
  L-Glutamine => D-Glucosamine 6-phosphate. L-Glutamine + D-Fructose 6-phosphate <=> L-Glutamate + D-Glucosamine 6-phosphate (R00768, EC 2.6.1.16). Catalysed by glutamine---fructose-6-phosphate transaminase (isomerizing): glmS (AXYL_00234).
  L-Glutamine => 5-Phosphoribosylamine. 5-Phosphoribosylamine + Diphosphate + L-Glutamate <=> L-Glutamine + 5-Phospho-alpha-D-ribose 1-diphosphate + H2O (R01072, EC 2.4.2.14). Catalysed by amidophosphoribosyltransferase: purF (AXYL_02795).
  (S)-1-Pyrroline-5-carboxylate <=> L-Glutamate. (S)-1-Pyrroline-5-carboxylate + NAD+ + 2 H2O <=> L-Glutamate + NADH + H+ (R00707, EC 1.2.1.88). Catalysed by RHH-type transcriptional regulator, proline utilization regulon repressor / proline dehydrogenase / delta 1-pyrroline-5-carboxylate dehydrogenase: putA (AXYL_04126).
  (S)-1-Pyrroline-5-carboxylate <=> L-Glutamate. (S)-1-Pyrroline-5-carboxylate + NADP+ + 2 H2O <=> L-Glutamate + NADPH + H+ (R00708, EC 1.2.1.88). Catalysed by RHH-type transcriptional regulator, proline utilization regulon repressor / proline dehydrogenase / delta 1-pyrroline-5-carboxylate dehydrogenase: putA.
  L-Alanine => Pyruvate. L-Alanine + Glyoxylate <=> Pyruvate + Glycine (R00369, EC 2.6.1.44). Catalysed by alanine-glyoxylate transaminase / serine-glyoxylate transaminase / serine-pyruvate transaminase: AXYL_03575.
  L-Aspartate <=> Oxaloacetate. L-Aspartate + 2-Oxoglutarate <=> Oxaloacetate + L-Glutamate (R00355, EC 2.6.1.1). Catalysed by aspartate aminotransferase: aspC (AXYL_03537), aatB (AXYL_05509).
  L-Aspartate => Oxaloacetate. L-Aspartate + H2O + Oxygen <=> Oxaloacetate + Ammonia + Hydrogen peroxide (R00357, EC 1.4.3.16). Catalysed by L-aspartate oxidase: nadB (AXYL_04314).
  L-Aspartate => L-Alanine. L-Aspartate <=> L-Alanine + CO2 (R00397, EC 4.1.1.12). Catalysed by aspartate 4-decarboxylase: asdA (AXYL_01733).
  L-Asparagine => L-Aspartate. L-Asparagine + H2O <=> L-Aspartate + Ammonia (R00485, EC 3.5.1.1). Catalysed by L-asparaginase: ansB1 (AXYL_04759), ansB2 (AXYL_06494); L-asparaginase / beta-aspartyl-peptidase: iaaA (AXYL_01599).
  L-Aspartate <=> D-Aspartate (R00491, EC 5.1.1.13). Catalysed by aspartate racemase: AXYL_02385, AXYL_03309.
  L-Aspartate <=> L-Asparagine. ATP + L-Aspartate + L-Glutamine + H2O <=> AMP + Diphosphate + L-Asparagine + L-Glutamate (R00578, EC 6.3.5.4). Catalysed by asparagine synthase (glutamine-hydrolysing): asnB (AXYL_05612).
  L-Aspartate => N6-(1,2-Dicarboxyethyl)-AMP. GTP + IMP + L-Aspartate <=> GDP + Orthophosphate + N6-(1,2-Dicarboxyethyl)-AMP (R01135, EC 6.3.4.4). Catalysed by adenylosuccinate synthase: purA (AXYL_02184).
  N6-(1,2-Dicarboxyethyl)-AMP => Fumarate. N6-(1,2-Dicarboxyethyl)-AMP <=> Fumarate + AMP (R01083, EC 4.3.2.2). Catalysed by adenylosuccinate lyase: purB (AXYL_01923).
  L-Aspartate => N-Carbamoyl-L-aspartate. Carbamoyl phosphate + L-Aspartate <=> Orthophosphate + N-Carbamoyl-L-aspartate (R01397, EC 2.1.3.2). Catalysed by aspartate carbamoyltransferase catalytic subunit: pyrB1 (AXYL_00606), pyrB2 (AXYL_01861).
  L-Aspartate => N-(L-Arginino)succinate. ATP + L-Citrulline + L-Aspartate <=> AMP + Diphosphate + N-(L-Arginino)succinate (R01954, EC 6.3.4.5). Catalysed by argininosuccinate synthase: argG (AXYL_01967).
  N-(L-Arginino)succinate => Fumarate. N-(L-Arginino)succinate <=> Fumarate + L-Arginine (R01086, EC 4.3.2.1). Catalysed by argininosuccinate lyase: argH (AXYL_02654), AXYL_05748.

This pathway is Alanine, aspartate and glutamate metabolism - Achromobacter xylosoxidans A8.
KEGG pathway axy00250
Class: Metabolism > Amino acid metabolism
